Glycolysis in Duganella alba

Class: Carbohydrate degradation. Proteins placed by automatic annotation (unreviewed entries).

Sub-pathway: D-glyceraldehyde 3-phosphate and glycerone phosphate from D-glucose
Step 2 of 4: glucose-6-phosphate isomerase (EC 5.3.1.9). Genes: pgi (GJ697_10200, A0A6L5QEP2)
  alpha-D-glucose 6-phosphate = beta-D-fructose 6-phosphate [RHEA:11816]
Step 3 of 4: diphosphate--fructose-6-phosphate 1-phosphotransferase (EC 2.7.1.90). Genes: pfp (GJ697_11830, A0A6L5QG95)
  beta-D-fructose 6-phosphate + diphosphate = beta-D-fructose 1,6-bisphosphate + phosphate + H(+) [RHEA:13613]
Step 4 of 4: fructose-bisphosphate aldolase (EC 4.1.2.13). Genes: GJ697_11950 (A0A6L5QGX9)
  beta-D-fructose 1,6-bisphosphate = D-glyceraldehyde 3-phosphate + dihydroxyacetone phosphate [RHEA:14729]

Sub-pathway: D-glyceraldehyde 3-phosphate from glycerone phosphate
Step 1 of 1: triose-phosphate isomerase (EC 5.3.1.1). Genes: tpiA (GJ697_07340, A0A6L5QDE6)
  D-glyceraldehyde 3-phosphate = dihydroxyacetone phosphate [RHEA:18585]

Sub-pathway: pyruvate from D-glyceraldehyde 3-phosphate
Step 2 of 5: phosphoglycerate kinase (EC 2.7.2.3). Genes: pgk (GJ697_11940, A0A6L5QG00)
  (2R)-3-phosphoglycerate + ATP = (2R)-3-phospho-glyceroyl phosphate + ADP [RHEA:14801]
Step 3 of 5: phosphoglycerate mutase (2,3-diphosphoglycerate-dependent) (EC 5.4.2.11); phosphoglycerate mutase (2,3-diphosphoglycerate-independent) (EC 5.4.2.12). Genes: gpmA (GJ697_02845, A0A6L5QAM5)
  (2R)-2-phosphoglycerate = (2R)-3-phosphoglycerate [RHEA:15901]
Step 4 of 5: phosphopyruvate hydratase (EC 4.2.1.11). Genes: eno (GJ697_10465, A0A6L5QET1)
  (2R)-2-phosphoglycerate = phosphoenolpyruvate + H2O [RHEA:10164]
Step 5 of 5: pyruvate kinase (EC 2.7.1.40). Genes: pyk (GJ697_07765, A0A6L5QD75), pyk (GJ697_11945, A0A6L5QHW0)
  pyruvate + ATP = phosphoenolpyruvate + ADP + H(+) [RHEA:18157]
